Organism: Eremothecium cymbalariae DBVPG#7215. Proteins placed by automatic annotation (unreviewed entries).

Sub-pathway: L-histidine from 5-phospho-alpha-D-ribose 1-diphosphate
Step 1 of 9: ATP phosphoribosyltransferase (EC 2.4.2.17). Genes: Ecym_4342 (G8JTQ0)
  1-(5-phospho-beta-D-ribosyl)-ATP + diphosphate = 5-phospho-alpha-D-ribose 1-diphosphate + ATP [RHEA:18473]
Step 3 of 9: phosphoribosyl-AMP cyclohydrolase (EC 3.5.4.19); phosphoribosyl-ATP diphosphatase (EC 3.6.1.31); histidinol dehydrogenase (EC 1.1.1.23). Genes: Ecym_1051 (G8JMA0)
  1-(5-phospho-beta-D-ribosyl)-5'-AMP + H2O = 1-(5-phospho-beta-D-ribosyl)-5-[(5-phospho-beta-D-ribosylamino)methylideneamino]imidazole-4-carboxamide [RHEA:20049]
  1-(5-phospho-beta-D-ribosyl)-ATP + H2O = 1-(5-phospho-beta-D-ribosyl)-5'-AMP + diphosphate + H(+) [RHEA:22828]
  L-histidinol + 2 NAD(+) + H2O = L-histidine + 2 NADH + 3 H(+) [RHEA:20641]
Step 4 of 9: 1-(5-phosphoribosyl)-5-[(5-phosphoribosylamino)methylideneamino]imidazole-4-carboxamide isomerase (EC 5.3.1.16). Genes: Ecym_4383 (G8JTT5)
  1-(5-phospho-beta-D-ribosyl)-5-[(5-phospho-beta-D-ribosylamino)methylideneamino]imidazole-4-carboxamide = 5-[(5-phospho-1-deoxy-D-ribulos-1-ylimino)methylamino]-1-(5-phospho-beta-D-ribosyl)imidazole-4-carboxamide [RHEA:15469]
Step 5 of 9: imidazole glycerol-phosphate synthase (EC 4.3.2.10); glutaminase (EC 3.5.1.2). Genes: Ecym_2250 (G8JPP1)
  5-[(5-phospho-1-deoxy-D-ribulos-1-ylimino)methylamino]-1-(5-phospho-beta-D-ribosyl)imidazole-4-carboxamide + L-glutamine = D-erythro-1-(imidazol-4-yl)glycerol 3-phosphate + 5-amino-1-(5-phospho-beta-D-ribosyl)imidazole-4-carboxamide + L-glutamate + H(+) [RHEA:24793]
  L-glutamine + H2O = L-glutamate + NH4(+) [RHEA:15889]
Step 6 of 9: imidazoleglycerol-phosphate dehydratase (EC 4.2.1.19). Genes: Ecym_8295 (G8JXK0)
  D-erythro-1-(imidazol-4-yl)glycerol 3-phosphate = 3-(imidazol-4-yl)-2-oxopropyl phosphate + H2O [RHEA:11040]
Step 8 of 9: histidinol-phosphatase (EC 3.1.3.15). Genes: Ecym_2752 (G8JPY8)
  L-histidinol phosphate + H2O = L-histidinol + phosphate [RHEA:14465]

Pathway: L-histidine biosynthesis (amino-acid biosynthesis) in Eremothecium cymbalariae DBVPG#7215.
